Organism: Dichanthelium oligosanthes
Source: PlantRegMap
Method: promoter motif matches that lie in conserved elements or pass the FunTFBS conservation filter

Targets with a functional binding site (FunTFBS) (26):
Do004639.1 Do013984.1 Do012700.1 Do004269.1 Do007210.1 Do025855.1 Do018603.1 Do026710.1 Do014418.1 Do016024.1 Do021729.1 Do024626.1 Do009163.1 Do006046.1 Do000870.1 Do023930.1 Do026158.1 Do023927.1 Do022312.1 Do015569.1 Do002196.1 Do023929.1 Do010835.1 Do016627.1 Do007139.1
Do021012.1

Targets with a motif in a conserved element (110):
Do000505.1, Do000535.1, Do000685.1, Do000710.1, Do000718.1, Do000781.1, Do001419.1, Do001564.1, Do001735.1, Do001976.1, Do002173.1, Do002233.1, Do002448.1, Do002742.1, Do002744.1, Do003021.1, Do003257.1, Do003286.1, Do003496.1, Do003828.1, Do004201.1, Do004235.1, Do004319.1, Do004935.1, Do004993.1,
Do005048.1, Do005075.1, Do005199.1, Do005257.1, Do005347.1, Do005458.1, Do006063.1, Do007175.1, Do007389.1, Do007630.1, Do007669.1, Do007696.1, Do008206.1, Do008656.1, Do009162.1, Do009566.1, Do009576.1, Do009938.1, Do010118.1, Do010262.1, Do010276.1, Do010997.1, Do011105.1, Do011150.1, Do011468.1,
Do011634.1, Do011641.1, Do011722.1, Do011806.1, Do011999.1, Do012140.1, Do012946.1, Do012979.1, Do013092.1, Do013159.1, Do013520.1, Do013640.1, Do013720.1, Do013884.1, Do013894.1, Do014209.1, Do014483.1, Do015215.1, Do015372.1, Do015825.1, Do015942.1, Do015997.1, Do016217.1, Do016390.1, Do016638.1,
Do016665.1, Do016918.1, Do017315.1, Do017365.1, Do017372.1, Do017433.1, Do017499.1, Do017615.1, Do018033.1, Do018516.1, Do018727.1, Do018939.1, Do019368.1, Do019478.1, Do019626.1, Do019964.1, Do020137.1, Do020287.1, Do020601.1, Do020603.1, Do020727.1, Do021006.1, Do021340.1, Do021358.1, Do022047.1,
Do022263.1, Do022506.1, Do023224.1, Do023887.1, Do024063.1, Do025893.1, Do026695.1, Do027724.1, Do027811.1, Do029811.1

Regulon: Do000158.1 targets
